Organism: Azospirillum humicireducens. Proteins placed by automatic annotation (unreviewed entries).

Sub-pathway: UDP from UMP (UMPK route)
Step 1 of 1: UMP kinase (EC 2.7.4.22). Genes: pyrH (A6A40_04535, A0A160JEK4)
  UMP + ATP = UDP + ADP [RHEA:24400]

Sub-pathway: CTP from UDP
Step 2 of 2: CTP synthase (glutamine hydrolyzing) (EC 6.3.4.2). Genes: pyrG (A6A40_05740, A0A160JF10)
  UTP + L-glutamine + ATP + H2O = CTP + L-glutamate + ADP + phosphate + 2 H(+) [RHEA:26426]
  UTP + NH4(+) + ATP = CTP + ADP + phosphate + 2 H(+) [RHEA:16597]
  L-glutamine + H2O = L-glutamate + NH4(+) [RHEA:15889]

Pathway: CTP biosynthesis via de novo pathway (pyrimidine metabolism) in Azospirillum humicireducens.
